A KEGG organism pathway
Organism: Microcella daejeonensis (Prokaryotes > Bacteria > Actinomycetota > Microcella)
The steps and any description are KEGG's general ones. This genome's genes are matched to them by orthology.

Reaction sequence 1 (genes listed for only part of it)
1. Acetyl-CoA <=> Malonyl-CoA. ATP + Acetyl-CoA + HCO3- <=> ADP + Orthophosphate + Malonyl-CoA (R00742, EC 6.4.1.2). Catalysed by acetyl-CoA/propionyl-CoA/long-chain acyl-CoA carboxylase, biotin carboxylase, biotin carboxyl carrier protein: OVN18_02475, OVN18_09905.
2. Malonyl-CoA => Malonyl-[acyl-carrier protein]. Malonyl-CoA + Acyl-carrier protein <=> CoA + Malonyl-[acyl-carrier protein] (R01626, EC 2.3.1.39). Catalysed by [acyl-carrier-protein] S-malonyltransferase: OVN18_11210.
3. From the substrate of step 1: Acetyl-CoA => Acetyl-[acyl-carrier protein]. Reaction R01624. No gene is listed for this step.
4. Acetyl-[acyl-carrier protein] + Malonyl-[acyl-carrier protein] => Acetoacetyl-[acp]. Acetyl-[acyl-carrier protein] + Malonyl-[acyl-carrier protein] <=> Acetoacetyl-[acp] + CO2 + Acyl-carrier protein (R04355, EC 2.3.1.179). Catalysed by 3-oxoacyl-[acyl-carrier-protein] synthase II: OVN18_11195.
  Alternative to steps 3-4: Acetyl-CoA + Malonyl-[acyl-carrier protein] => Acetoacetyl-[acp]. Acetyl-CoA + Malonyl-[acyl-carrier protein] <=> Acetoacetyl-[acp] + CoA + CO2 (R10707, EC 2.3.1.180). Catalysed by 3-oxoacyl-[acyl-carrier-protein] synthase III: OVN18_11205.

Further reactions
  Acetoacetyl-[acp] <=> (3R)-3-Hydroxybutanoyl-[acyl-carrier protein]. (3R)-3-Hydroxybutanoyl-[acyl-carrier protein] + NADP+ <=> Acetoacetyl-[acp] + NADPH + H+ (R04533, EC 1.1.1.100). Catalysed by 3-oxoacyl-[acyl-carrier protein] reductase: OVN18_05035, OVN18_08485, fabG (OVN18_12080).
  Butyryl-[acp] + Malonyl-[acyl-carrier protein] => 3-Oxohexanoyl-[acp]. Butyryl-[acp] + Malonyl-[acyl-carrier protein] <=> 3-Oxohexanoyl-[acp] + CO2 + Acyl-carrier protein (R04952, EC 2.3.1.179). Catalysed by 3-oxoacyl-[acyl-carrier-protein] synthase II: OVN18_11195.
  3-Oxohexanoyl-[acp] <=> (3R)-3-Hydroxyhexanoyl-[acyl-carrier protein]. (3R)-3-Hydroxyhexanoyl-[acyl-carrier protein] + NADP+ <=> 3-Oxohexanoyl-[acp] + NADPH + H+ (R04953, EC 1.1.1.100). Catalysed by 3-oxoacyl-[acyl-carrier protein] reductase: OVN18_05035, OVN18_08485, fabG.
  Hexanoyl-[acp] + Malonyl-[acyl-carrier protein] => 3-Oxooctanoyl-[acp]. Hexanoyl-[acp] + Malonyl-[acyl-carrier protein] <=> 3-Oxooctanoyl-[acp] + CO2 + Acyl-carrier protein (R04957, EC 2.3.1.179). Catalysed by 3-oxoacyl-[acyl-carrier-protein] synthase II: OVN18_11195.
  3-Oxooctanoyl-[acp] <=> (3R)-3-Hydroxyoctanoyl-[acyl-carrier protein]. (3R)-3-Hydroxyoctanoyl-[acyl-carrier protein] + NADP+ <=> 3-Oxooctanoyl-[acp] + NADPH + H+ (R04536, EC 1.1.1.100). Catalysed by 3-oxoacyl-[acyl-carrier protein] reductase: OVN18_05035, OVN18_08485, fabG.
  Octanoyl-[acp] + Malonyl-[acyl-carrier protein] => 3-Oxodecanoyl-[acp]. Octanoyl-[acp] + Malonyl-[acyl-carrier protein] <=> 3-Oxodecanoyl-[acp] + CO2 + Acyl-carrier protein (R04960, EC 2.3.1.179). Catalysed by 3-oxoacyl-[acyl-carrier-protein] synthase II: OVN18_11195.
  3-Oxodecanoyl-[acp] <=> (3R)-3-Hydroxydecanoyl-[acyl-carrier protein]. (3R)-3-Hydroxydecanoyl-[acyl-carrier protein] + NADP+ <=> 3-Oxodecanoyl-[acp] + NADPH (R04534, EC 1.1.1.100). Catalysed by 3-oxoacyl-[acyl-carrier protein] reductase: OVN18_05035, OVN18_08485, fabG.
  Decanoyl-[acp] + Malonyl-[acyl-carrier protein] => 3-Oxododecanoyl-[acp]. Decanoyl-[acp] + Malonyl-[acyl-carrier protein] <=> 3-Oxododecanoyl-[acp] + CO2 + Acyl-carrier protein (R04963, EC 2.3.1.179). Catalysed by 3-oxoacyl-[acyl-carrier-protein] synthase II: OVN18_11195.
  3-Oxododecanoyl-[acp] <=> (3R)-3-Hydroxydodecanoyl-[acyl-carrier protein]. (3R)-3-Hydroxydodecanoyl-[acyl-carrier protein] + NADP+ <=> 3-Oxododecanoyl-[acp] + NADPH + H+ (R04964, EC 1.1.1.100). Catalysed by 3-oxoacyl-[acyl-carrier protein] reductase: OVN18_05035, OVN18_08485, fabG.
  Dodecanoyl-[acyl-carrier protein] + Malonyl-[acyl-carrier protein] => 3-Oxotetradecanoyl-[acp]. Dodecanoyl-[acyl-carrier protein] + Malonyl-[acyl-carrier protein] <=> 3-Oxotetradecanoyl-[acp] + CO2 + Acyl-carrier protein (R04726, EC 2.3.1.179). Catalysed by 3-oxoacyl-[acyl-carrier-protein] synthase II: OVN18_11195.
  3-Oxotetradecanoyl-[acp] <=> (3R)-3-Hydroxytetradecanoyl-[acyl-carrier protein]. (3R)-3-Hydroxytetradecanoyl-[acyl-carrier protein] + NADP+ <=> 3-Oxotetradecanoyl-[acp] + NADPH + H+ (R04566, EC 1.1.1.100). Catalysed by 3-oxoacyl-[acyl-carrier protein] reductase: OVN18_05035, OVN18_08485, fabG.
  Tetradecanoyl-[acp] + Malonyl-[acyl-carrier protein] => 3-Oxohexadecanoyl-[acp]. Tetradecanoyl-[acp] + Malonyl-[acyl-carrier protein] <=> 3-Oxohexadecanoyl-[acp] + CO2 + Acyl-carrier protein (R04968, EC 2.3.1.179). Catalysed by 3-oxoacyl-[acyl-carrier-protein] synthase II: OVN18_11195.
  3-Oxohexadecanoyl-[acp] <=> (3R)-3-Hydroxypalmitoyl-[acyl-carrier protein]. (3R)-3-Hydroxypalmitoyl-[acyl-carrier protein] + NADP+ <=> 3-Oxohexadecanoyl-[acp] + NADPH + H+ (R04543, EC 1.1.1.100). Catalysed by 3-oxoacyl-[acyl-carrier protein] reductase: OVN18_05035, OVN18_08485, fabG.
  Hexadecanoic acid => Palmitoyl-CoA. ATP + Hexadecanoic acid + CoA <=> AMP + Palmitoyl-CoA + Diphosphate (R01280, EC 6.2.1.3). Catalysed by long-chain-fatty-acid---CoA ligase: OVN18_04300, OVN18_12710.
  Acyl-[acyl-carrier protein] + Malonyl-[acyl-carrier protein] => 3-Oxoacyl-[acyl-carrier protein]. Acyl-[acyl-carrier protein] + Malonyl-[acyl-carrier protein] <=> 3-Oxoacyl-[acyl-carrier protein] + CO2 + Acyl-carrier protein (R02768, EC 2.3.1.179). Catalysed by 3-oxoacyl-[acyl-carrier-protein] synthase II: OVN18_11195.
  3-Oxoacyl-[acyl-carrier protein] <=> (3R)-3-Hydroxyacyl-[acyl-carrier protein]. (3R)-3-Hydroxyacyl-[acyl-carrier protein] + NADP+ <=> 3-Oxoacyl-[acyl-carrier protein] + NADPH + H+ (R02767, EC 1.1.1.100). Catalysed by 3-oxoacyl-[acyl-carrier protein] reductase: OVN18_05035, OVN18_08485, fabG.
  Hexadecanoyl-[acp] + Malonyl-[acyl-carrier protein] => 3-Oxostearoyl-[acp]. Hexadecanoyl-[acp] + Malonyl-[acyl-carrier protein] <=> 3-Oxostearoyl-[acp] + Acyl-carrier protein + CO2 (R07762, EC 2.3.1.179). Catalysed by 3-oxoacyl-[acyl-carrier-protein] synthase II: OVN18_11195.
  3-Oxostearoyl-[acp] <=> (3R)-3-Hydroxyoctadecanoyl-[acyl-carrier protein]. 3-Oxostearoyl-[acp] + NADPH + H+ <=> (3R)-3-Hydroxyoctadecanoyl-[acyl-carrier protein] + NADP+ (R07763, EC 1.1.1.100). Catalysed by 3-oxoacyl-[acyl-carrier protein] reductase: OVN18_05035, OVN18_08485, fabG.
  Long-chain fatty acid => Long-chain acyl-CoA. ATP + Long-chain fatty acid + CoA <=> AMP + Diphosphate + Long-chain acyl-CoA (R00390, EC 6.2.1.3). Catalysed by long-chain-fatty-acid---CoA ligase: OVN18_04300, OVN18_12710.

Other genes on the map
  OVN18_11200: acyl carrier protein [K02078]

The pathway described above: Fatty acid biosynthesis - Microcella daejeonensis
KEGG pathway mdb00061
Class: Metabolism > Lipid metabolism

Modules complete in this genome
  beta-Oxidation, acyl-CoA synthesis (M00086)
